# Sulfur relay system - Fervidibacillus halotolerans
KEGG pathway fhl04122
Organism: Fervidibacillus halotolerans (Prokaryotes > Bacteria > Bacilli > Fervidibacillus)
The steps and any description are KEGG's general ones. This genome's genes are matched to them by orthology.
Only part of this genome's gene assignments is listed here.
Class: Genetic Information Processing > Folding, sorting and degradation

Ubiquitin and ubiquitin-like proteins (Ubls) are signalling messengers that control many cellular functions, such as cell proliferation, apoptosis, and DNA repair. It is suggested that Ub-protein modification evolved from prokaryotic sulfurtransfer systems. Molybdenum cofactor (Moco) and thiamin are sulfur-containing cofactors whose biosynthesis includes a key sulfur transfer step that uses unique sulfur carrier proteins, MoaD and ThiS. Ubiquitin, MoaD, and ThiS are all structurally related proteins whose C-termini are activated through adenylation by homologous E1-like enzymes. s2T biosynthesis may share similar chemistry with Moco and thiamin synthesis. In Saccharomyces cerevisiae, Urm1 and Uba4 function as part of a ubl protein conjugation system, though they have sequence homology to bacterial sulfur-transfer enzymes and the ability to function in sulfur transfer.

[Genes]
* mnmA (OE105_07885): tRNA-uridine 2-sulfurtransferase [K00566; EC 2.8.1.13]
* thiI (OE105_08680): tRNA uracil 4-sulfurtransferase [K03151; EC 2.8.1.4]
